Lysine biosynthesis - Yersinia canariae
KEGG pathway yca00300
Organism: Yersinia canariae (Prokaryotes > Bacteria > Enterobacteria > Yersinia)
The steps and any description are KEGG's general ones. This genome's genes are matched to them by orthology.
Only part of this genome's gene assignments is listed here.
Class: Metabolism > Amino acid metabolism

Lysine biosynthesis, succinyl-DAP pathway, aspartate => lysine (module M00016, complete in this genome)
Step 1: L-Aspartate => 4-Phospho-L-aspartate. ATP + L-Aspartate <=> ADP + 4-Phospho-L-aspartate (R00480, EC 2.7.2.4). Catalysed by aspartate kinase: lysC (F0T03_19930); bifunctional aspartokinase / homoserine dehydrogenase 1: thrA (F0T03_03590).
Step 2: 4-Phospho-L-aspartate => L-Aspartate 4-semialdehyde. L-Aspartate 4-semialdehyde + Orthophosphate + NADP+ <=> 4-Phospho-L-aspartate + NADPH + H+ (R02291, EC 1.2.1.11). Catalysed by aspartate-semialdehyde dehydrogenase: asd (F0T03_20900).
Step 3: L-Aspartate 4-semialdehyde => (2S,4S)-4-Hydroxy-2,3,4,5-tetrahydrodipicolinate. L-Aspartate 4-semialdehyde + Pyruvate <=> (2S,4S)-4-Hydroxy-2,3,4,5-tetrahydrodipicolinate + H2O (R10147, EC 4.3.3.7). Catalysed by 4-hydroxy-tetrahydrodipicolinate synthase: dapA (F0T03_06125).
Step 4: (2S,4S)-4-Hydroxy-2,3,4,5-tetrahydrodipicolinate => 2,3,4,5-Tetrahydrodipicolinate. 2,3,4,5-Tetrahydrodipicolinate + NAD+ + H2O <=> (2S,4S)-4-Hydroxy-2,3,4,5-tetrahydrodipicolinate + NADH + H+ (R04198, EC 1.17.1.8). Catalysed by 4-hydroxy-tetrahydrodipicolinate reductase: dapB (F0T03_03700). Alternatively: 2,3,4,5-Tetrahydrodipicolinate + NADP+ + H2O <=> (2S,4S)-4-Hydroxy-2,3,4,5-tetrahydrodipicolinate + NADPH + H+ (R04199, EC 1.17.1.8). Catalysed by 4-hydroxy-tetrahydrodipicolinate reductase: dapB.
Step 5: 2,3,4,5-Tetrahydrodipicolinate => N-Succinyl-2-L-amino-6-oxoheptanedioate. Succinyl-CoA + 2,3,4,5-Tetrahydrodipicolinate + H2O <=> CoA + N-Succinyl-2-L-amino-6-oxoheptanedioate (R04365, EC 2.3.1.117). Catalysed by 2,3,4,5-tetrahydropyridine-2,6-dicarboxylate N-succinyltransferase: dapD (F0T03_17060).
Step 6: N-Succinyl-2-L-amino-6-oxoheptanedioate <=> N-Succinyl-LL-2,6-diaminoheptanedioate. N-Succinyl-LL-2,6-diaminoheptanedioate + 2-Oxoglutarate <=> N-Succinyl-2-L-amino-6-oxoheptanedioate + L-Glutamate (R04475, EC 2.6.1.17). Catalysed by acetylornithine/N-succinyldiaminopimelate aminotransferase: F0T03_20595.
Step 7: N-Succinyl-LL-2,6-diaminoheptanedioate => LL-2,6-Diaminoheptanedioate. N-Succinyl-LL-2,6-diaminoheptanedioate + H2O <=> Succinate + LL-2,6-Diaminoheptanedioate (R02734, EC 3.5.1.18). Catalysed by succinyl-diaminopimelate desuccinylase: dapE (F0T03_06170).
Step 8: LL-2,6-Diaminoheptanedioate <=> meso-2,6-Diaminoheptanedioate (R02735, EC 5.1.1.7). Catalysed by diaminopimelate epimerase: dapF (F0T03_00990).
Step 9: meso-2,6-Diaminoheptanedioate => L-Lysine. meso-2,6-Diaminoheptanedioate <=> L-Lysine + CO2 (R00451, EC 4.1.1.20). Catalysed by diaminopimelate decarboxylase: lysA (F0T03_17270).

Further reactions
meso-2,6-Diaminoheptanedioate => UDP-N-acetylmuramoyl-L-alanyl-gamma-D-glutamyl-meso-2,6-diaminopimelate. ATP + UDP-N-acetylmuramoyl-L-alanyl-D-glutamate + meso-2,6-Diaminoheptanedioate <=> ADP + Orthophosphate + UDP-N-acetylmuramoyl-L-alanyl-gamma-D-glutamyl-meso-2,6-diaminopimelate (R02788, EC 6.3.2.13). Catalysed by UDP-N-acetylmuramoyl-L-alanyl-D-glutamate--2,6-diaminopimelate ligase: murE (F0T03_03925).
UDP-N-acetylmuramoyl-L-alanyl-gamma-D-glutamyl-meso-2,6-diaminopimelate => UDP-N-acetylmuramoyl-L-alanyl-D-glutamyl-6-carboxy-L-lysyl-D-alanyl-D-alanine. ATP + UDP-N-acetylmuramoyl-L-alanyl-gamma-D-glutamyl-meso-2,6-diaminopimelate + D-Alanyl-D-alanine <=> ADP + Orthophosphate + UDP-N-acetylmuramoyl-L-alanyl-D-glutamyl-6-carboxy-L-lysyl-D-alanyl-D-alanine (R04617, EC 6.3.2.10). Catalysed by UDP-N-acetylmuramoyl-tripeptide--D-alanyl-D-alanine ligase: murF (F0T03_03930).
L-Homoserine <=> L-Aspartate 4-semialdehyde. L-Homoserine + NAD+ <=> L-Aspartate 4-semialdehyde + NADH + H+ (R01773, EC 1.1.1.3). Catalysed by bifunctional aspartokinase / homoserine dehydrogenase 1: thrA.
L-Homoserine <=> L-Aspartate 4-semialdehyde. L-Homoserine + NADP+ <=> L-Aspartate 4-semialdehyde + NADPH + H+ (R01775, EC 1.1.1.3). Catalysed by bifunctional aspartokinase / homoserine dehydrogenase 1: thrA.

Modules complete in this genome
Lysine biosynthesis, succinyl-DAP pathway, aspartate => lysine (M00016)
